Organism: Methylocella tundrae. Proteins placed by automatic annotation (unreviewed entries).

Sub-pathway: phenylpyruvate from prephenate
Step 1 of 1: prephenate dehydratase (EC 4.2.1.51). Genes: MPC4_20205 (A0A8B6M589)
  prephenate + H(+) = 3-phenylpyruvate + CO2 + H2O [RHEA:21648]

Pathway: L-phenylalanine biosynthesis (amino-acid biosynthesis) in Methylocella tundrae.
